Organism: Salvia hispanica

Inferred computationally, by protein orthology, from the curated rice pathway; names of forms and residue numbers follow that pathway's proteins.

Steps (the source gives no order):

Step 1: Expression of XXT1
Outputs: Homologues of XXT1
Compartment: cell wall
Where:
  Homologues of XXT1 = any of g36853, g9117, g9111

Step 2: Expression of AUX1
Outputs: g41372
Compartment: plasma membrane

Step 3: Expression of NOX3
Outputs: Homologues of NOX3
Compartment: plasma membrane
Where:
  Homologues of NOX3 = any of g7807, g12249

Step 4: Expression of ABIL2
Outputs: Homologues of PP2C-like
Compartment: cytosol
Where:
  Homologues of PP2C-like = any of g35618, g46848, g38194

Step 5: Expression of SAPK10
Outputs: Homologues of SnRK2-like
Compartment: cytosol
Where:
  Homologues of SnRK2-like = any of g32289, g46505

Genes (11): g12249, g32289, g35618, g36853, g38194, g41372, g46505, g46848, g7807, g9111, g9117

These steps make up the pathway: Development of root hair
Plant Reactome R-SHI-9639861; GO: root hair cell development (GO:0080147)

Part of: Root structure development